Glycerophospholipid metabolism in Chlamydia trachomatis 434 Bu
Subsystem of EMBL GEMs Chlamydia trachomatis 434 Bu, a genome-scale metabolic model of Chlamydia trachomatis 434 Bu. It holds 127 reactions and 11 genes.
The model file names no subsystems; reactions are grouped by the subsystem or pathway that their identifiers have in BiGG, VMH, KEGG or MetaCyc, so a group may be only a fragment of its pathway.

1. Acyl-(acyl carrier protein):phosphate acyltransferase (C12:0)
   Dodecanoyl-ACP (n-C12:0ACP) + H+ + Phosphate → Acyl carrier protein + Dodecanoly-phosphate (n-C12:0)  (cytosol)
   Genes: YP_001654272.1 or (YP_001654272.1 and YP_001654565.1)

2. Acylphosphatase (C12:0)
   Dodecanoly-phosphate (n-C12:0) + H2O → Dodecanoate (n-C12:0) + 2 H+ + Phosphate  (cytosol)

3. 2-acyl-glycerophospho-ethanolamine acyltransferase (n-C12:0)
   2-Acyl-sn-glycero-3-phosphoethanolamine (n-C12:0) + ATP + Dodecanoate (n-C12:0) → AMP + Phosphatidylethanolamine (didodecanoyl, n-C12:0) + Diphosphate  (cytosol)
   Genes: YP_001654236.1

4. 2-acyl-glycerophospho-glycerol acyltransferase (n-C12:0)
   2-Acyl-sn-glycero-3-phosphoglycerol (n-C12:0) + ATP + Dodecanoate (n-C12:0) → AMP + Phosphatidylglycerol (didodecanoyl, n-C12:0) + Diphosphate  (cytosol)
   Genes: YP_001654236.1

5. Acyl-(acyl carrier protein):phosphate acyltransferase (C14:0)
   H+ + Myristoyl-ACP (n-C14:0ACP) + Phosphate → Acyl carrier protein + Tetradecanoyl-phosphate (n-C14:0)  (cytosol)
   Genes: YP_001654272.1 or (YP_001654272.1 and YP_001654565.1)

6. Acylphosphatase (C14:0)
   H2O + Tetradecanoyl-phosphate (n-C14:0) → 2 H+ + Phosphate + Tetradecanoate (n-C14:0)  (cytosol)

7. 2-acyl-glycerophospho-ethanolamine acyltransferase (n-C14:0)
   2-Acyl-sn-glycero-3-phosphoethanolamine (n-C14:0) + ATP + Tetradecanoate (n-C14:0) → AMP + Phosphatidylethanolamine (ditetradecanoyl, n-C14:0) + Diphosphate  (cytosol)
   Genes: YP_001654236.1

8. 2-acyl-glycerophospho-glycerol acyltransferase (n-C14:0)
   2-Acyl-sn-glycero-3-phosphoglycerol (n-C14:0) + ATP + Tetradecanoate (n-C14:0) → AMP + Phosphatidylglycerol (ditetradecanoyl, n-C14:0) + Diphosphate  (cytosol)
   Genes: YP_001654236.1

9. Acyl-(acyl carrier protein):phosphate acyltransferase (C14:1)
   H+ + Phosphate + Cis-tetradec-7-enoyl-[acyl-carrier protein] (n-C14:1) → Acyl carrier protein + Tetradecanoyl-phosphate (n-C14:1)  (cytosol)
   Genes: YP_001654272.1 or (YP_001654272.1 and YP_001654565.1)

10. Acyl-phosphate:glycerol-3-phosphate acyltransferase (C14:1)
   Glycerol 3-phosphate + Tetradecanoyl-phosphate (n-C14:1) → 1-tetradec-7-enoyl-sn-glycerol 3-phosphate + H+ + Phosphate  (cytosol)

11. 1-tetradec-7-enoyl-sn-glycerol 3-phosphate O-acyltransferase (n-C14:1), EC 2.3.1.51
   1-tetradec-7-enoyl-sn-glycerol 3-phosphate + Cis-tetradec-7-enoyl-[acyl-carrier protein] (n-C14:1) → Acyl carrier protein + 1,2-ditetradec-7-enoyl-sn-glycerol 3-phosphate  (cytosol)

12. CDP-diacylglycerol synthetase (n-C14:1), EC 2.7.7.41
   CTP + H+ + 1,2-ditetradec-7-enoyl-sn-glycerol 3-phosphate → CDP-1,2-ditetradec-7-enoylglycerol + Diphosphate  (cytosol)
   Genes: YP_001654783.1

13. Phosphatidylglycerol synthase (n-C14:1)
   CDP-1,2-ditetradec-7-enoylglycerol + Glycerol 3-phosphate → CMP + H+ + Phosphatidylglycerophosphate (ditetradec-7-enoyl, n-C14:1)  (cytosol)
   Genes: YP_001654828.1

14. Acylphosphatase (C14:1)
   H2O + Tetradecanoyl-phosphate (n-C14:1) → 2 H+ + Phosphate + Tetradecenoate (n-C14:1)  (cytosol)

15. 2-acyl-glycerophospho-ethanolamine acyltransferase (n-C14:1)
   2-Acyl-sn-glycero-3-phosphoethanolamine (n-C14:1) + ATP + Tetradecenoate (n-C14:1) → AMP + Phosphatidylethanolamine (ditetradec-7-enoyl, n-C14:1) + Diphosphate  (cytosol)
   Genes: YP_001654236.1

16. 2-acyl-glycerophospho-glycerol acyltransferase (n-C14:1)
   2-Acyl-sn-glycero-3-phosphoglycerol (n-C14:1) + ATP + Tetradecenoate (n-C14:1) → AMP + Phosphatidylglycerol (ditetradec-7-enoyl, n-C14:1) + Diphosphate  (cytosol)
   Genes: YP_001654236.1

17. Acyl-(acyl carrier protein):phosphate acyltransferase (C16:0)
   H+ + Palmitoyl-ACP (n-C16:0ACP) + Phosphate → Acyl carrier protein + Hexadecanoyl-phosphate (n-C16:0)  (cytosol)
   Genes: YP_001654272.1 or (YP_001654272.1 and YP_001654565.1)

18. Acylphosphatase (C16:0)
   H2O + Hexadecanoyl-phosphate (n-C16:0) → 2 H+ + Hexadecanoate (n-C16:0) + Phosphate  (cytosol)

19. 2-acyl-glycerophospho-ethanolamine acyltransferase (n-C16:0), EC 2.3.1.40
   2-Acyl-sn-glycero-3-phosphoethanolamine (n-C16:0) + ATP + Hexadecanoate (n-C16:0) → AMP + Phosphatidylethanolamine (dihexadecanoyl, n-C16:0) + Diphosphate  (cytosol)
   Genes: YP_001654236.1

20. 2-acyl-glycerophospho-glycerol acyltransferase (n-C16:0)
   2-Acyl-sn-glycero-3-phosphoglycerol (n-C16:0) + ATP + Hexadecanoate (n-C16:0) → AMP + Phosphatidylglycerol (dihexadecanoyl, n-C16:0) + Diphosphate  (cytosol)
   Genes: YP_001654236.1

21. Acyl-(acyl carrier protein):phosphate acyltransferase (C16:1)
   H+ + Cis-hexadec-9-enoyl-[acyl-carrier protein] (n-C16:1) + Phosphate → Acyl carrier protein + Hexadecanoyl-phosphate (n-C16:1)  (cytosol)
   Genes: YP_001654272.1 or (YP_001654272.1 and YP_001654565.1)

22. Acylphosphatase (C16:1)
   H2O + Hexadecanoyl-phosphate (n-C16:1) → 2 H+ + Hexadecenoate (n-C16:1) + Phosphate  (cytosol)

23. 2-acyl-glycerophospho-ethanolamine acyltransferase (n-C16:1)
   2-Acyl-sn-glycero-3-phosphoethanolamine (n-C16:1) + ATP + Hexadecenoate (n-C16:1) → AMP + Phosphatidylethanolamine (dihexadec-9enoyl, n-C16:1) + Diphosphate  (cytosol)
   Genes: YP_001654236.1

24. 2-acyl-glycerophospho-glycerol acyltransferase (n-C16:1)
   2-Acyl-sn-glycero-3-phosphoglycerol (n-C16:1) + ATP + Hexadecenoate (n-C16:1) → AMP + Phosphatidylglycerol (dihexadec-9-enoyl, n-C16:1) + Diphosphate  (cytosol)
   Genes: YP_001654236.1

25. Acyl-(acyl carrier protein):phosphate acyltransferase (C18:0)
   H+ + Octadecanoyl-ACP (n-C18:0ACP) + Phosphate → Acyl carrier protein + Octadecanoyl-phosphate (n-C18:0)  (cytosol)
   Genes: YP_001654272.1 or (YP_001654272.1 and YP_001654565.1)

26. Acylphosphatase (C18:0)
   H2O + Octadecanoyl-phosphate (n-C18:0) → 2 H+ + Octadecanoate (n-C18:0) + Phosphate  (cytosol)

27. 2-acyl-glycerophospho-ethanolamine acyltransferase (n-C18:0), EC 2.3.1.40
   2-Acyl-sn-glycero-3-phosphoethanolamine (n-C18:0) + ATP + Octadecanoate (n-C18:0) → AMP + Phosphatidylethanolamine (dioctadecanoyl, n-C18:0) + Diphosphate  (cytosol)
   Genes: YP_001654236.1

28. 2-acyl-glycerophospho-glycerol acyltransferase (n-C18:0)
   2-Acyl-sn-glycero-3-phosphoglycerol (n-C18:0) + ATP + Octadecanoate (n-C18:0) → AMP + Phosphatidylglycerol (dioctadecanoyl, n-C18:0) + Diphosphate  (cytosol)
   Genes: YP_001654236.1

29. Acyl-(acyl carrier protein):phosphate acyltransferase (C18:1)
   H+ + Cis-octadec-11-enoyl-[acyl-carrier protein] (n-C18:1) + Phosphate → Acyl carrier protein + Octadecanoyl-phosphate (n-C18:1)  (cytosol)
   Genes: YP_001654272.1 or (YP_001654272.1 and YP_001654565.1)

30. Acylphosphatase (C18:1)
   H2O + Octadecanoyl-phosphate (n-C18:1) → 2 H+ + Octadecenoate (n-C18:1) + Phosphate  (cytosol)

31. 2-acyl-glycerophospho-ethanolamine acyltransferase (n-C18:1)
   2-Acyl-sn-glycero-3-phosphoethanolamine (n-C18:1) + ATP + Octadecenoate (n-C18:1) → AMP + Phosphatidylethanolamine (dioctadec-11-enoyl, n-C18:1) + Diphosphate  (cytosol)
   Genes: YP_001654236.1

32. 2-acyl-glycerophospho-glycerol acyltransferase (n-C18:1)
   2-Acyl-sn-glycero-3-phosphoglycerol (n-C18:1) + ATP + Octadecenoate (n-C18:1) → AMP + Phosphatidylglycerol (dioctadec-11-enoyl, n-C18:1) + Diphosphate  (cytosol)
   Genes: YP_001654236.1

33. Diacylglycerol kinase (n-C12:0)
   1,2-Diacyl-sn-glycerol (didodecanoyl, n-C12:0) + ATP → ADP + H+ + 1,2-didodecanoyl-sn-glycerol 3-phosphate  (cytosol)

34. CDP-diacylglycerol synthetase (n-C12:0), EC 2.7.7.41
   CTP + H+ + 1,2-didodecanoyl-sn-glycerol 3-phosphate → CDP-1,2-didodecanoylglycerol + Diphosphate  (cytosol)
   Genes: YP_001654783.1

35. Phosphatidylglycerol synthase (n-C12:0), EC 2.7.8.5
   CDP-1,2-didodecanoylglycerol + Glycerol 3-phosphate → CMP + H+ + Phosphatidylglycerophosphate (didodecanoyl, n-C12:0)  (cytosol)
   Genes: YP_001654257.1 or YP_001654828.1

36. Phosphatidylserine syntase (n-C12:0), EC 2.7.8.8
   CDP-1,2-didodecanoylglycerol + L-Serine → CMP + H+ + Phosphatidylserine (didodecanoyl, n-C12:0)  (cytosol)

37. Phosphatidylserine decarboxylase (n-C12:0), EC 4.1.1.65
   H+ + Phosphatidylserine (didodecanoyl, n-C12:0) → CO2 + Phosphatidylethanolamine (didodecanoyl, n-C12:0)  (cytosol)
   Genes: YP_001654159.1

38. Diacylglycerol kinase (n-C14:0)
   1,2-Diacyl-sn-glycerol (ditetradecanoyl, n-C14:0) + ATP → ADP + H+ + 1,2-ditetradecanoyl-sn-glycerol 3-phosphate  (cytosol)

39. CDP-diacylglycerol synthetase (n-C14:0), EC 2.7.7.41
   CTP + H+ + 1,2-ditetradecanoyl-sn-glycerol 3-phosphate → CDP-1,2-ditetradecanoylglycerol + Diphosphate  (cytosol)
   Genes: YP_001654783.1

40. Phosphatidylglycerol synthase (n-C14:0)
   CDP-1,2-ditetradecanoylglycerol + Glycerol 3-phosphate → CMP + H+ + Phosphatidylglycerophosphate (ditetradecanoyl, n-C14:0)  (cytosol)
   Genes: YP_001654257.1 or YP_001654828.1

41. Phosphatidylserine syntase (n-C14:0)
   CDP-1,2-ditetradecanoylglycerol + L-Serine → CMP + H+ + Phosphatidylserine (ditetradecanoyl, n-C14:0)  (cytosol)

42. Phosphatidylserine decarboxylase (n-C14:0)
   H+ + Phosphatidylserine (ditetradecanoyl, n-C14:0) → CO2 + Phosphatidylethanolamine (ditetradecanoyl, n-C14:0)  (cytosol)
   Genes: YP_001654159.1

43. Diacylglycerol kinase (n-C16:1)
   1,2-Diacyl-sn-glycerol (dihexadec-9-enoyl, n-C16:1) + ATP → ADP + H+ + 1,2-dihexadec-9-enoyl-sn-glycerol 3-phosphate  (cytosol)

44. CDP-diacylglycerol synthetase (n-C16:1), EC 2.7.7.41
   CTP + H+ + 1,2-dihexadec-9-enoyl-sn-glycerol 3-phosphate → CDP-1,2-dihexadec-9-enoylglycerol + Diphosphate  (cytosol)
   Genes: YP_001654783.1

45. Phosphatidylglycerol synthase (n-C16:1), EC 2.7.8.5
   CDP-1,2-dihexadec-9-enoylglycerol + Glycerol 3-phosphate → CMP + H+ + Phosphatidylglycerophosphate (dihexadec-9-enoyl, n-C16:1)  (cytosol)
   Genes: YP_001654257.1 or YP_001654828.1

46. Phosphatidylserine syntase (n-C16:1), EC 2.7.8.8
   CDP-1,2-dihexadec-9-enoylglycerol + L-Serine → CMP + H+ + Phosphatidylserine (dihexadec-9-enoyl, n-C16:1)  (cytosol)

47. Phosphatidylserine decarboxylase (n-C16:1), EC 4.1.1.65
   H+ + Phosphatidylserine (dihexadec-9-enoyl, n-C16:1) → CO2 + Phosphatidylethanolamine (dihexadec-9enoyl, n-C16:1)  (cytosol)
   Genes: YP_001654159.1

48. Lysophospholipase L2 (2-acylglycerophosphotidate, n-C14:1), EC 3.1.1.5
   2-tetradec-7-enoyl-sn-glycerol 3-phosphate + H2O → Glycerol 3-phosphate + 2 H+ + Tetradecenoate (n-C14:1)  (cytosol)

49. Glycerol-3-phosphate acyltransferase (C12:0), EC 2.3.1.15
   Dodecanoyl-ACP (n-C12:0ACP) + Glycerol 3-phosphate → 1-dodecanoyl-sn-glycerol 3-phosphate + Acyl carrier protein  (cytosol)
   Genes: YP_001654272.1

50. 1-tetradecanoyl-sn-glycerol 3-phosphate O-acyltransferase (n-C12:0), EC 2.3.1.51
   1-dodecanoyl-sn-glycerol 3-phosphate + Dodecanoyl-ACP (n-C12:0ACP) → Acyl carrier protein + 1,2-didodecanoyl-sn-glycerol 3-phosphate  (cytosol)

51. Glycerol-3-phosphate acyltransferase (C14:0), EC 2.3.1.15
   Glycerol 3-phosphate + Myristoyl-ACP (n-C14:0ACP) → 1-tetradecanoyl-sn-glycerol 3-phosphate + Acyl carrier protein  (cytosol)
   Genes: YP_001654272.1

52. 1-tetradecanoyl-sn-glycerol 3-phosphate O-acyltransferase (n-C14:0), EC 2.3.1.51
   1-tetradecanoyl-sn-glycerol 3-phosphate + Myristoyl-ACP (n-C14:0ACP) → Acyl carrier protein + 1,2-ditetradecanoyl-sn-glycerol 3-phosphate  (cytosol)

53. Glycerol-3-phosphate acyltransferase (C16:0), EC 2.3.1.15
   Glycerol 3-phosphate + Palmitoyl-ACP (n-C16:0ACP) → 1-hexadecanoyl-sn-glycerol 3-phosphate + Acyl carrier protein  (cytosol)
   Genes: YP_001654272.1

54. 1-hexadecanoyl-sn-glycerol 3-phosphate O-acyltransferase (n-C16:0), EC 2.3.1.51
   1-hexadecanoyl-sn-glycerol 3-phosphate + Palmitoyl-ACP (n-C16:0ACP) → Acyl carrier protein + 1,2-dihexadecanoyl-sn-glycerol 3-phosphate  (cytosol)
   Genes: YP_001654785.1

55. CDP-diacylglycerol synthetase (n-C16:0), EC 2.7.7.41
   CTP + H+ + 1,2-dihexadecanoyl-sn-glycerol 3-phosphate → CDP-1,2-dihexadecanoylglycerol + Diphosphate  (cytosol)
   Genes: YP_001654783.1

56. Phosphatidylglycerol synthase (n-C16:0), EC 2.7.8.5
   CDP-1,2-dihexadecanoylglycerol + Glycerol 3-phosphate → CMP + H+ + Phosphatidylglycerophosphate (dihexadecanoyl, n-C16:0)  (cytosol)
   Genes: YP_001654257.1 or YP_001654828.1

57. Phosphatidylserine syntase (n-C16:0), EC 2.7.8.8
   CDP-1,2-dihexadecanoylglycerol + L-Serine → CMP + H+ + Phosphatidylserine (dihexadecanoyl, n-C16:0)  (cytosol)
   Genes: YP_001654288.1

58. Phosphatidylserine decarboxylase (n-C16:0), EC 4.1.1.65
   H+ + Phosphatidylserine (dihexadecanoyl, n-C16:0) → CO2 + Phosphatidylethanolamine (dihexadecanoyl, n-C16:0)  (cytosol)
   Genes: YP_001654159.1

59. Glycerol-3-phosphate acyltransferase (C16:1), EC 2.3.1.15
   Glycerol 3-phosphate + Cis-hexadec-9-enoyl-[acyl-carrier protein] (n-C16:1) → 1-hexadec-9-enoyl-sn-glycerol 3-phosphate + Acyl carrier protein  (cytosol)
   Genes: YP_001654272.1

60. 1-hexadec-7-enoyl-sn-glycerol 3-phosphate O-acyltransferase (n-C16:1), EC 2.3.1.51
   1-hexadec-9-enoyl-sn-glycerol 3-phosphate + Cis-hexadec-9-enoyl-[acyl-carrier protein] (n-C16:1) → Acyl carrier protein + 1,2-dihexadec-9-enoyl-sn-glycerol 3-phosphate  (cytosol)
   Genes: YP_001654785.1

61. Glycerol-3-phosphate acyltransferase (C18:0), EC 2.3.1.15
   Glycerol 3-phosphate + Octadecanoyl-ACP (n-C18:0ACP) → 1-octadecanoyl-sn-glycerol 3-phosphate + Acyl carrier protein  (cytosol)
   Genes: YP_001654272.1

62. 1-octadecanoyl-sn-glycerol 3-phosphate O-acyltransferase (n-C18:0), EC 2.3.1.51
   1-octadecanoyl-sn-glycerol 3-phosphate + Octadecanoyl-ACP (n-C18:0ACP) → Acyl carrier protein + 1,2-dioctadecanoyl-sn-glycerol 3-phosphate  (cytosol)
   Genes: YP_001654785.1

63. CDP-diacylglycerol synthetase (n-C18:0), EC 2.7.7.41
   CTP + H+ + 1,2-dioctadecanoyl-sn-glycerol 3-phosphate → CDP-1,2-dioctadecanoylglycerol + Diphosphate  (cytosol)
   Genes: YP_001654783.1

64. Phosphatidylglycerol synthase (n-C18:0), EC 2.7.8.5
   CDP-1,2-dioctadecanoylglycerol + Glycerol 3-phosphate → CMP + H+ + Phosphatidylglycerophosphate (dioctadecanoyl, n-C18:0)  (cytosol)
   Genes: YP_001654257.1 or YP_001654828.1

65. Phosphatidylserine syntase (n-C18:0), EC 2.7.8.8
   CDP-1,2-dioctadecanoylglycerol + L-Serine → CMP + H+ + Phosphatidylserine (dioctadecanoyl, n-C18:0)  (cytosol)
   Genes: YP_001654288.1

66. Phosphatidylserine decarboxylase (n-C18:0), EC 4.1.1.65
   H+ + Phosphatidylserine (dioctadecanoyl, n-C18:0) → CO2 + Phosphatidylethanolamine (dioctadecanoyl, n-C18:0)  (cytosol)
   Genes: YP_001654159.1

67. Glycerol-3-phosphate acyltransferase (C18:1), EC 2.3.1.15
   Glycerol 3-phosphate + Cis-octadec-11-enoyl-[acyl-carrier protein] (n-C18:1) → 1-octadec-11-enoyl-sn-glycerol 3-phosphate + Acyl carrier protein  (cytosol)
   Genes: YP_001654272.1

68. 1-octadec-7-enoyl-sn-glycerol 3-phosphate O-acyltransferase (n-C18:1), EC 2.3.1.51
   1-octadec-11-enoyl-sn-glycerol 3-phosphate + Cis-octadec-11-enoyl-[acyl-carrier protein] (n-C18:1) → Acyl carrier protein + 1,2-dioctadec-11-enoyl-sn-glycerol 3-phosphate  (cytosol)
   Genes: YP_001654785.1

69. CDP-diacylglycerol synthetase (n-C18:1), EC 2.7.7.41
   CTP + H+ + 1,2-dioctadec-11-enoyl-sn-glycerol 3-phosphate → CDP-1,2-dioctadec-11-enoylglycerol + Diphosphate  (cytosol)
   Genes: YP_001654783.1

70. Phosphatidylglycerol synthase (n-C18:1), EC 2.7.8.5
   CDP-1,2-dioctadec-11-enoylglycerol + Glycerol 3-phosphate → CMP + H+ + Phosphatidylglycerophosphate (dioctadec-11-enoyl, n-C18:1)  (cytosol)
   Genes: YP_001654257.1 or YP_001654828.1

71. Phosphatidylserine syntase (n-C18:1), EC 2.7.8.8
   CDP-1,2-dioctadec-11-enoylglycerol + L-Serine → CMP + H+ + Phosphatidylserine (dioctadec-11-enoyl, n-C18:1)  (cytosol)

72. Phosphatidylserine decarboxylase (n-C18:1), EC 4.1.1.65
   H+ + Phosphatidylserine (dioctadec-11-enoyl, n-C18:1) → CO2 + Phosphatidylethanolamine (dioctadec-11-enoyl, n-C18:1)  (cytosol)
   Genes: YP_001654159.1

73. Glycerol-3-phosphate dehydrogenase (NAD), EC 1.1.1.94
   Glycerol 3-phosphate + NAD+ ⇌ Dihydroxyacetone phosphate + H+ + NADH  (cytosol)
   Genes: YP_001654174.1

74. Lysophospholipase L2 (2-acylglycerophosphotidate, n-C16:0), EC 3.1.1.5
   2-hexadecanoyl-sn-glycerol 3-phosphate + H2O → Glycerol 3-phosphate + 2 H+ + Hexadecanoate (n-C16:0)  (cytosol)

75. Lysophospholipase L2 (2-acylglycerophosphotidate, n-C18:0), EC 3.1.1.5
   2-octadecanoyl-sn-glycerol 3-phosphate + H2O → Glycerol 3-phosphate + 2 H+ + Octadecanoate (n-C18:0)  (cytosol)

76. Lysophospholipase L2 (2-acylglycerophosphotidate, n-C18:1)
   2-octadec-11-enoyl-sn-glycerol 3-phosphate + H2O → Glycerol 3-phosphate + 2 H+ + Octadecenoate (n-C18:1)  (cytosol)

77. Lysophospholipase L2 (2-acylglycerophosphoethanolamine, n-C16:1)
   2-Acyl-sn-glycero-3-phosphoethanolamine (n-C16:1) + H2O → Sn-Glycero-3-phosphoethanolamine + H+ + Hexadecenoate (n-C16:1)  (cytosol)

78. Glycerophosphodiester phosphodiesterase (Glycerophosphoethanolamine), EC 3.1.4.46
   Sn-Glycero-3-phosphoethanolamine + H2O → Ethanolamine + Glycerol 3-phosphate + H+  (cytosol)

79. Lysophospholipase L2 (2-acylglycerophosphoethanolamine, n-C18:1)
   2-Acyl-sn-glycero-3-phosphoethanolamine (n-C18:1) + H2O → Sn-Glycero-3-phosphoethanolamine + H+ + Octadecenoate (n-C18:1)  (cytosol)

80. Phosphatidylglycerol phosphate phosphatase (periplasm, n-C14:0), EC 3.1.3.27
   H2O + Phosphatidylglycerophosphate (didodecanoyl, n-C12:0) → Phosphatidylglycerol (didodecanoyl, n-C12:0) + Phosphate  (periplasm)

81. Cardiolipin synthase (periplasmic, n-C12:0)
   2 Phosphatidylglycerol (didodecanoyl, n-C12:0) ⇌ Cardiolipin (tetradodecanoyl, n-C12:0) + Glycerol  (periplasm)
   Genes: YP_008470962.1

82. Cardiolipin hydrolase (periplasm, n-C12:0)
   Cardiolipin (tetradodecanoyl, n-C12:0) + H2O → H+ + 1,2-didodecanoyl-sn-glycerol 3-phosphate + Phosphatidylglycerol (didodecanoyl, n-C12:0)  (periplasm)

83. Phosphatidate phosphatase (periplasmic, n-C12:0)
   H2O + 1,2-didodecanoyl-sn-glycerol 3-phosphate → 1,2-Diacyl-sn-glycerol (didodecanoyl, n-C12:0) + Phosphate  (periplasm)

84. Phospholipase A1 (phosphatidylglycerol, n-C12:0) (periplasm)
   H2O + Phosphatidylglycerol (didodecanoyl, n-C12:0) → 2-Acyl-sn-glycero-3-phosphoglycerol (n-C12:0) + Dodecanoate (n-C12:0) + H+  (periplasm)

85. Cardiolipin synthase (periplasmic, n-C14:0)
   2 Phosphatidylglycerol (ditetradecanoyl, n-C14:0) ⇌ Cardiolipin (tetratetradecanoyl, n-C14:0) + Glycerol  (periplasm)
   Genes: YP_008470962.1

86. Cardiolipin hydrolase (periplasm, n-C14:0)
   Cardiolipin (tetratetradecanoyl, n-C14:0) + H2O → H+ + 1,2-ditetradecanoyl-sn-glycerol 3-phosphate + Phosphatidylglycerol (ditetradecanoyl, n-C14:0)  (periplasm)

87. Phosphatidate phosphatase (periplasmic, n-C14:0)
   H2O + 1,2-ditetradecanoyl-sn-glycerol 3-phosphate → 1,2-Diacyl-sn-glycerol (ditetradecanoyl, n-C14:0) + Phosphate  (periplasm)

88. Phospholipase A1 (phosphatidylglycerol, n-C14:0) (periplasm)
   H2O + Phosphatidylglycerol (ditetradecanoyl, n-C14:0) → 2-Acyl-sn-glycero-3-phosphoglycerol (n-C14:0) + H+ + Tetradecanoate (n-C14:0)  (periplasm)

89. Cardiolipin synthase (periplasmic, n-C14:1)
   2 Phosphatidylglycerol (ditetradec-7-enoyl, n-C14:1) ⇌ Cardiolipin (tetratetradec-7-enoyl, n-C14:1) + Glycerol  (periplasm)
   Genes: YP_008470962.1

90. Cardiolipin hydrolase (periplasm, n-C14:1)
   Cardiolipin (tetratetradec-7-enoyl, n-C14:1) + H2O → H+ + 1,2-ditetradec-7-enoyl-sn-glycerol 3-phosphate + Phosphatidylglycerol (ditetradec-7-enoyl, n-C14:1)  (periplasm)

91. Phospholipase A1 (phosphatidate, n-C14:1) (periplasm), EC 3.1.1.32
   H2O + 1,2-ditetradec-7-enoyl-sn-glycerol 3-phosphate → 2-tetradec-7-enoyl-sn-glycerol 3-phosphate + Tetradecenoate (n-C14:1)  (periplasm)

92. Phospholipase A1 (phosphatidylglycerol, n-C14:1) (periplasm)
   H2O + Phosphatidylglycerol (ditetradec-7-enoyl, n-C14:1) → 2-Acyl-sn-glycero-3-phosphoglycerol (n-C14:1) + H+ + Tetradecenoate (n-C14:1)  (periplasm)

93. Cardiolipin synthase (periplasmic, n-C16:0)
   2 Phosphatidylglycerol (dihexadecanoyl, n-C16:0) ⇌ Cardiolipin (tetrahexadecanoyl, n-C16:0) + Glycerol  (periplasm)
   Genes: YP_008470962.1

94. Cardiolipin hydrolase (periplasm, n-C16:0)
   Cardiolipin (tetrahexadecanoyl, n-C16:0) + H2O → H+ + 1,2-dihexadecanoyl-sn-glycerol 3-phosphate + Phosphatidylglycerol (dihexadecanoyl, n-C16:0)  (periplasm)

95. Phospholipase A1 (phosphatidate, n-C16:0) (periplasm), EC 3.1.1.32
   H2O + 1,2-dihexadecanoyl-sn-glycerol 3-phosphate → 2-hexadecanoyl-sn-glycerol 3-phosphate + Hexadecanoate (n-C16:0)  (periplasm)

96. Phospholipase A1 (phosphatidylglycerol, n-C16:0) (periplasm)
   H2O + Phosphatidylglycerol (dihexadecanoyl, n-C16:0) → 2-Acyl-sn-glycero-3-phosphoglycerol (n-C16:0) + H+ + Hexadecanoate (n-C16:0)  (periplasm)

97. Cardiolipin synthase (periplasmic, n-C16:1)
   2 Phosphatidylglycerol (dihexadec-9-enoyl, n-C16:1) ⇌ Cardiolipin (tetrahexadec-9-enoyl, n-C16:1) + Glycerol  (periplasm)
   Genes: YP_008470962.1

98. Cardiolipin hydrolase (periplasm, n-C16:1)
   Cardiolipin (tetrahexadec-9-enoyl, n-C16:1) + H2O → H+ + 1,2-dihexadec-9-enoyl-sn-glycerol 3-phosphate + Phosphatidylglycerol (dihexadec-9-enoyl, n-C16:1)  (periplasm)

99. Phosphatidate phosphatase (periplasmic, n-C16:1)
   H2O + 1,2-dihexadec-9-enoyl-sn-glycerol 3-phosphate → 1,2-Diacyl-sn-glycerol (dihexadec-9-enoyl, n-C16:1) + Phosphate  (periplasm)

100. Phospholipase A1 (phosphatidylglycerol, n-C16:1) (periplasm)
   H2O + Phosphatidylglycerol (dihexadec-9-enoyl, n-C16:1) → 2-Acyl-sn-glycero-3-phosphoglycerol (n-C16:1) + H+ + Hexadecenoate (n-C16:1)  (periplasm)

101. Cardiolipin synthase (periplasmic, n-C18:0)
   2 Phosphatidylglycerol (dioctadecanoyl, n-C18:0) ⇌ Cardiolipin (tetraoctadecanoyl, n-C18:0) + Glycerol  (periplasm)
   Genes: YP_008470962.1

102. Cardiolipin hydrolase (periplasm, n-C18:0)
   Cardiolipin (tetraoctadecanoyl, n-C18:0) + H2O → H+ + 1,2-dioctadecanoyl-sn-glycerol 3-phosphate + Phosphatidylglycerol (dioctadecanoyl, n-C18:0)  (periplasm)

103. Phospholipase A1 (phosphatidate, n-C18:0) (periplasm), EC 3.1.1.32
   H2O + 1,2-dioctadecanoyl-sn-glycerol 3-phosphate → 2-octadecanoyl-sn-glycerol 3-phosphate + Octadecanoate (n-C18:0)  (periplasm)

104. Phospholipase A1 (phosphatidylglycerol, n-C18:0) (periplasm)
   H2O + Phosphatidylglycerol (dioctadecanoyl, n-C18:0) → 2-Acyl-sn-glycero-3-phosphoglycerol (n-C18:0) + H+ + Octadecanoate (n-C18:0)  (periplasm)

105. Cardiolipin synthase (periplasmic, n-C18:1)
   2 Phosphatidylglycerol (dioctadec-11-enoyl, n-C18:1) ⇌ Cardiolipin (tetraoctadec-11-enoyl, n-C18:1) + Glycerol  (periplasm)
   Genes: YP_008470962.1

106. Cardiolipin hydrolase (periplasm, n-C18:1)
   Cardiolipin (tetraoctadec-11-enoyl, n-C18:1) + H2O → H+ + 1,2-dioctadec-11-enoyl-sn-glycerol 3-phosphate + Phosphatidylglycerol (dioctadec-11-enoyl, n-C18:1)  (periplasm)

107. Phospholipase A1 (phosphatidate, n-C18:1) (periplasm)
   H2O + 1,2-dioctadec-11-enoyl-sn-glycerol 3-phosphate → 2-octadec-11-enoyl-sn-glycerol 3-phosphate + Octadecenoate (n-C18:1)  (periplasm)

108. Phospholipase A1 (phosphatidylglycerol, n-C18:1) (periplasm)
   H2O + Phosphatidylglycerol (dioctadec-11-enoyl, n-C18:1) → 2-Acyl-sn-glycero-3-phosphoglycerol (n-C18:1) + H+ + Octadecenoate (n-C18:1)  (periplasm)

109. Phosphatidylglycerol phosphate phosphatase (periplasm, n-C14:0)
   H2O + Phosphatidylglycerophosphate (ditetradecanoyl, n-C14:0) → Phosphatidylglycerol (ditetradecanoyl, n-C14:0) + Phosphate  (periplasm)

110. Phosphatidylglycerol phosphate phosphatase (periplasm, n-C14:1)
   H2O + Phosphatidylglycerophosphate (ditetradec-7-enoyl, n-C14:1) → Phosphatidylglycerol (ditetradec-7-enoyl, n-C14:1) + Phosphate  (periplasm)

111. Phosphatidylglycerol phosphate phosphatase (periplasm, n-C16:0), EC 3.1.3.27
   H2O + Phosphatidylglycerophosphate (dihexadecanoyl, n-C16:0) → Phosphatidylglycerol (dihexadecanoyl, n-C16:0) + Phosphate  (periplasm)

112. Phosphatidylglycerol phosphate phosphatase (periplasm, n-C16:1), EC 3.1.3.27
   H2O + Phosphatidylglycerophosphate (dihexadec-9-enoyl, n-C16:1) → Phosphatidylglycerol (dihexadec-9-enoyl, n-C16:1) + Phosphate  (periplasm)

113. Phosphatidylglycerol phosphate phosphatase (periplasm, n-C18:0), EC 3.1.3.27
   H2O + Phosphatidylglycerophosphate (dioctadecanoyl, n-C18:0) → Phosphatidylglycerol (dioctadecanoyl, n-C18:0) + Phosphate  (periplasm)

114. Phosphatidylglycerol phosphate phosphatase (periplasm, n-C18:1), EC 3.1.3.27
   H2O + Phosphatidylglycerophosphate (dioctadec-11-enoyl, n-C18:1) → Phosphatidylglycerol (dioctadec-11-enoyl, n-C18:1) + Phosphate  (periplasm)

115. Phospholipase A1 (phosphatidylethanolamine, n-C12:0) (periplasm)
   H2O + Phosphatidylethanolamine (didodecanoyl, n-C12:0) → 2-Acyl-sn-glycero-3-phosphoethanolamine (n-C12:0) + Dodecanoate (n-C12:0) + H+  (periplasm)

116. Phospholipase A1 (phosphatidylethanolamine, n-C14:0) (periplasm)
   H2O + Phosphatidylethanolamine (ditetradecanoyl, n-C14:0) → 2-Acyl-sn-glycero-3-phosphoethanolamine (n-C14:0) + H+ + Tetradecanoate (n-C14:0)  (periplasm)

117. Phospholipase A1 (phosphatidylethanolamine, n-C14:1) (periplasm)
   H2O + Phosphatidylethanolamine (ditetradec-7-enoyl, n-C14:1) → 2-Acyl-sn-glycero-3-phosphoethanolamine (n-C14:1) + H+ + Tetradecenoate (n-C14:1)  (periplasm)

118. Phospholipase A1 (phosphatidylethanolamine, n-C16:1) (periplasm)
   H2O + Phosphatidylethanolamine (dihexadec-9enoyl, n-C16:1) → 2-Acyl-sn-glycero-3-phosphoethanolamine (n-C16:1) + H+ + Hexadecenoate (n-C16:1)  (periplasm)

119. Phospholipase A1 (phosphatidylethanolamine, n-C18:1) (periplasm)
   H2O + Phosphatidylethanolamine (dioctadec-11-enoyl, n-C18:1) → 2-Acyl-sn-glycero-3-phosphoethanolamine (n-C18:1) + H+ + Octadecenoate (n-C18:1)  (periplasm)

120. Phospholipase A2 (phosphatidylethanolamine, n-C12:0) (periplasm)
   H2O + Phosphatidylethanolamine (didodecanoyl, n-C12:0) → 1-Acyl-sn-glycero-3-phosphoethanolamine (n-C12:0) + Dodecanoate (n-C12:0) + H+  (periplasm)

121. Lysophospholipase L1 (2-acylglycerophosphoethanolamine, n-C12:0) (periplasm)
   1-Acyl-sn-glycero-3-phosphoethanolamine (n-C12:0) + H2O → Dodecanoate (n-C12:0) + Sn-Glycero-3-phosphoethanolamine + H+  (periplasm)

122. Phospholipase A2 (phosphatidylethanolamine, n-C14:0) (periplasm)
   H2O + Phosphatidylethanolamine (ditetradecanoyl, n-C14:0) → 1-Acyl-sn-glycero-3-phosphoethanolamine (n-C14:0) + H+ + Tetradecanoate (n-C14:0)  (periplasm)

123. Lysophospholipase L1 (2-acylglycerophosphoethanolamine, n-C14:0) (periplasm)
   1-Acyl-sn-glycero-3-phosphoethanolamine (n-C14:0) + H2O → Sn-Glycero-3-phosphoethanolamine + H+ + Tetradecanoate (n-C14:0)  (periplasm)

124. Phospholipase A2 (phosphatidylethanolamine, n-C16:0) (periplasm)
   H2O + Phosphatidylethanolamine (dihexadecanoyl, n-C16:0) → 1-Acyl-sn-glycero-3-phosphoethanolamine (n-C16:0) + H+ + Hexadecanoate (n-C16:0)  (periplasm)

125. Lysophospholipase L1 (2-acylglycerophosphoethanolamine, n-C16:0) (periplasm)
   1-Acyl-sn-glycero-3-phosphoethanolamine (n-C16:0) + H2O → Sn-Glycero-3-phosphoethanolamine + H+ + Hexadecanoate (n-C16:0)  (periplasm)

126. Phospholipase A2 (phosphatidylethanolamine, n-C18:0) (periplasm)
   H2O + Phosphatidylethanolamine (dioctadecanoyl, n-C18:0) → 1-Acyl-sn-glycero-3-phosphoethanolamine (n-C18:0) + H+ + Octadecanoate (n-C18:0)  (periplasm)

127. Lysophospholipase L1 (2-acylglycerophosphoethanolamine, n-C18:0) (periplasm)
   1-Acyl-sn-glycero-3-phosphoethanolamine (n-C18:0) + H2O → Sn-Glycero-3-phosphoethanolamine + H+ + Octadecanoate (n-C18:0)  (periplasm)

Genes: YP_001654236.1, YP_001654272.1, YP_001654565.1, YP_001654785.1, YP_008470962.1, YP_001654783.1, YP_001654174.1, YP_001654257.1, YP_001654828.1, YP_001654159.1, YP_001654288.1